Organism: Haladaptatus paucihalophilus DX253. Proteins placed by automatic annotation (unreviewed entries).

Sub-pathway: L-leucine from 3-methyl-2-oxobutanoate
Step 2 of 4: 3-isopropylmalate dehydratase (EC 4.2.1.33). Genes: leuC (SAMN05444342_1029, E7QX12), SAMN05444342_1030 (E7QX13)
  (2R,3S)-3-isopropylmalate = (2S)-2-isopropylmalate [RHEA:32287]
Step 4 of 4: branched-chain-amino-acid transaminase (EC 2.6.1.42). Genes: ilvE (SAMN05444342_3860, E7QNY0)
  L-leucine + 2-oxoglutarate = 4-methyl-2-oxopentanoate + L-glutamate [RHEA:18321]
  L-valine + 2-oxoglutarate = 3-methyl-2-oxobutanoate + L-glutamate [RHEA:24813]
  L-isoleucine + 2-oxoglutarate = (S)-3-methyl-2-oxopentanoate + L-glutamate [RHEA:24801]

Pathway: L-leucine biosynthesis (amino-acid biosynthesis) in Haladaptatus paucihalophilus DX253.
